One subsystem of Pnalgiovense (Penicillium-GEMs), a genome-scale metabolic model of Penicillium nalgiovense: 5 reactions and 4 genes.
The model file names no subsystems; reactions are grouped by the subsystem or pathway that their identifiers have in BiGG, VMH, KEGG or MetaCyc, so a group may be only a fragment of its pathway.

1. no name ENZRXN-23806
   ATP + a holo-[acyl-carrier protein] + 2-aminoisobutyrate -> AMP + diphosphate + a 2-aminoisobutanoyl-[acp]  (CCO-CYTOSOL)
   Genes: PENSP3T00000008052

2. no name ENZRXN-23805
   H2O + a 2-aminoisobutanoyl-[acp] + fumiquinazoline F-indoline-3'-ol + ATP -> diphosphate + AMP + 3 H+ + fumiquinazoline F-indoline-3'-ol-2'-2-aminoisobutanoyl-[acp]  (CCO-CYTOSOL)
   Genes: PENSP3T00000008052

3. no name ENZRXN-23813
   NADPH + oxygen + H+ + 15,15-dimethyl-2-epi-fumiquinazoline A -> NADP+ + (2R)-3-[(9S, 9aR)-9-hydroxy-2,2-dimethyl-3-oxo-1H, 2H, 3H, 9H, 9aH-imidazolidino[1,2-a] indol-9-yl]-2-(2-acetyl-4-oxo-3,4-dihydroquinazolin-3-yl) propanoate + ammonia  (CCO-CYTOSOL)
   Genes: PENSP3T00000005116

4. no name ENZRXN-23816
   tryptoquialanone + H+ + NADPH -> tryptoquialanol + NADP+  (CCO-CYTOSOL)
   Genes: PENSP3T00000007728

5. no name ENZRXN-23804
   oxygen + NAD(P)H + 2 H+ + fumiquinazoline F -> NAD(P)+ + H2O + fumiquinazoline F-indoline-3'-ol  (CCO-CYTOSOL)
   Genes: PENSP3T00000010942

Genes: PENSP3T00000008052, PENSP3T00000005116, PENSP3T00000007728, PENSP3T00000010942

Subsystem: tryptoquialanine biosynthesis